L-homocysteine biosynthesis in Paenibacillus sambharensis

Class: Amino-acid biosynthesis. Proteins placed by automatic annotation (unreviewed entries).

Sub-pathway: L-homocysteine from S-adenosyl-L-homocysteine
Step 1 of 1: adenosylhomocysteinase (EC 3.13.2.1). Genes: ahcY (DNH61_20600, A0A2W1L6Z6)
  S-adenosyl-L-homocysteine + H2O = L-homocysteine + adenosine [RHEA:21708]
